Lipid A biosynthesis in Rouxiella chamberiensis DSM 28324

Genome GCF_026967475.1 (Gammaproteobacteria); 8 of 9 orthologous groups present.

- LpxA, Acyl-[acyl carrier protein]--UDP-N-acetylglucosamine O-acyltransferase (COG1043; EC 2.3.1.129): O1V66_RS21590 (WP_045049449.1, 262 aa)
  a (3R)-hydroxyacyl-[ACP] + UDP-N-acetyl-alpha-D-glucosamine = a UDP-3-O-[(3R)-3-hydroxyacyl]-N-acetyl-alpha-D-glucosamine + holo-[ACP]
- LpxC, UDP-3-O-acyl-N-acetylglucosamine deacetylase (COG0774; EC 3.5.1.108): O1V66_RS14365 (WP_045048495.1, 305 aa)
  a UDP-3-O-[(3R)-3-hydroxyacyl]-N-acetyl-alpha-D-glucosamine + H2O = a UDP-3-O-[(3R)-3-hydroxyacyl]-alpha-D-glucosamine + acetate
- LpxD, UDP-3-O-[3-hydroxymyristoyl] glucosamine N-acyltransferase (COG1044; EC 2.3.1.191): O1V66_RS21580 (WP_045049450.1, 340 aa)
  a UDP-3-O-[(3R)-3-hydroxyacyl]-alpha-D-glucosamine + a (3R)-hydroxyacyl-[ACP] = a UDP-2-N,3-O-bis[(3R)-3-hydroxyacyl]-alpha-D-glucosamine + holo-[ACP] + H(+)
- LpxB, Lipid A disaccharide synthetase (COG0763; EC 2.4.1.182): O1V66_RS21595 (WP_045049448.1, 382 aa)
  a lipid X + a UDP-2-N,3-O-bis[(3R)-3-hydroxyacyl]-alpha-D-glucosamine = a lipid A disaccharide + UDP + H(+)
- KdsA, 3-deoxy-D-manno-octulosonic acid (KDO) 8-phosphate synthase (COG2877; EC 2.5.1.55): O1V66_RS04140 (WP_045047049.1, 284 aa)
  D-arabinose 5-phosphate + phosphoenolpyruvate + H2O = 3-deoxy-alpha-D-manno-2-octulosonate-8-phosphate + phosphate
- KdsB, CMP-2-keto-3-deoxyoctulosonic acid synthetase (COG1212; EC 2.7.7.38): O1V66_RS11155 (WP_045046366.1, 252 aa)
  3-deoxy-alpha-D-manno-oct-2-ulosonate + CTP = CMP-3-deoxy-beta-D-manno-octulosonate + diphosphate
- KdtA, 3-deoxy-D-manno-octulosonic-acid transferase (COG1519; EC 2.4.99.12;EC 2.4.99.13): O1V66_RS16830 (WP_045049657.1, 425 aa)
  a lipid IVA + CMP-3-deoxy-beta-D-manno-octulosonate = an alpha-Kdo-(2->6)-lipid IVA + CMP + H(+); an alpha-Kdo-(2->6)-lipid IVA + CMP-3-deoxy-beta-D-manno-octulosonate = an alpha-Kdo-(2->4)-alpha-Kdo-(2->6)-lipid IVA + CMP + H(+)
- LpxP, Palmitoleoyl-ACP: Kdo2-lipid-IV acyltransferase (COG1560; EC 2.3.1.242): O1V66_RS04585 (WP_045046975.1, 324 aa), O1V66_RS10590 (WP_045046455.1, 306 aa), O1V66_RS15435 (WP_045048305.1, 308 aa)
  (9Z)-hexadecenoyl-[ACP] + alpha-Kdo-(2->4)-alpha-Kdo-(2->6)-lipid IVA (E. coli) = (9Z)-hexadecenoyl-(Kdo)2-lipid IVA (E. coli) + holo-[ACP]
Not found in this genome: LpxK (COG1663)
